AGORA2 Lachnospiraceae nov ERR1022303: Fatty acid synthesis
Organism: Lachnospiraceae nov ERR1022303
97 reactions and 11 genes.
Reactions are grouped by the subsystem they have in other AGORA2 strains.

1. 3-oxoacyl-[acyl-carrier-protein] synthase (n-C10:0), EC 2.3.1.41
   H+ + Malonyl-[acyl-carrier protein] + Octanoyl-ACP (n-C8:0ACP) → 3-Oxodecanoyl-[acyl-carrier protein] + acyl carrier protein + CO2  (cytoplasm)
   Genes: ERR1022303.contigs.RAST.CDS.1406 and ERR1022303.contigs.RAST.CDS.1401

2. 3-oxoacyl-[acyl-carrier-protein] reductase (n-C10:0), EC 1.1.1.100
   3-Oxodecanoyl-[acyl-carrier protein] + H+ + NADPH ⇌ (R)-3-Hydroxydecanoyl-[acyl-carrier protein] + NADP+  (cytoplasm)
   Genes: ERR1022303.contigs.RAST.CDS.1402 or ERR1022303.contigs.RAST.CDS.2070 or ERR1022303.contigs.RAST.CDS.803 or ERR1022303.contigs.RAST.CDS.1053 or ERR1022303.contigs.RAST.CDS.373

3. 10-methyl-undecanoyl-ACPmalonyl-[acyl-carrier-protein] C-acyltransferase (decarboxylating), EC 2.3.1.41
   10-methyl-undecanoyl-ACP + H+ + Malonyl-[acyl-carrier protein] → 12-methyl-3-oxo-tridecanoyl-ACP + acyl carrier protein + CO2  (cytoplasm)
   Genes: ERR1022303.contigs.RAST.CDS.1401 and ERR1022303.contigs.RAST.CDS.1406

4. 12-methyl-3-oxo-tridecanoyl-ACPNADP+ oxidoreductase, EC 1.1.1.100
   12-methyl-3-oxo-tridecanoyl-ACP + H+ + NADPH ⇌ 12-methyl-3-hydroxy-tridecanoyl-ACP + NADP+  (cytoplasm)
   Genes: ERR1022303.contigs.RAST.CDS.373 or ERR1022303.contigs.RAST.CDS.1053 or ERR1022303.contigs.RAST.CDS.2070 or ERR1022303.contigs.RAST.CDS.803 or ERR1022303.contigs.RAST.CDS.1402

5. 3-oxoacyl-[acyl-carrier-protein] synthase (n-C12:0), EC 2.3.1.41
   Decanoyl-ACP (n-C10:0ACP) + H+ + Malonyl-[acyl-carrier protein] → 3-Oxododecanoyl-[acyl-carrier protein] + acyl carrier protein + CO2  (cytoplasm)
   Genes: ERR1022303.contigs.RAST.CDS.1401 and ERR1022303.contigs.RAST.CDS.1406

6. 3-oxoacyl-[acyl-carrier-protein] reductase (n-C12:0), EC 1.1.1.100
   3-Oxododecanoyl-[acyl-carrier protein] + H+ + NADPH ⇌ (R)-3-Hydroxydodecanoyl-[acyl-carrier protein] + NADP+  (cytoplasm)
   Genes: ERR1022303.contigs.RAST.CDS.1402 or ERR1022303.contigs.RAST.CDS.2070 or ERR1022303.contigs.RAST.CDS.803 or ERR1022303.contigs.RAST.CDS.373 or ERR1022303.contigs.RAST.CDS.1053

7. 12-methyl-tridecanoyl-ACPmalonyl-[acyl-carrier-protein] C-acyltransferase (decarboxylating), EC 2.3.1.41
   12-methyl-tridecanoyl-ACP + H+ + Malonyl-[acyl-carrier protein] → 14-methyl-3-oxo-pentadecanoyl-ACP + acyl carrier protein + CO2  (cytoplasm)
   Genes: ERR1022303.contigs.RAST.CDS.1406 and ERR1022303.contigs.RAST.CDS.1401

8. 14-methyl-3-oxo-pentadecanoyl-ACPNADP+ oxidoreductase, EC 1.1.1.100
   14-methyl-3-oxo-pentadecanoyl-ACP + H+ + NADPH ⇌ 14-methyl-3-hydroxy-pentadecanoyl-ACP + NADP+  (cytoplasm)
   Genes: ERR1022303.contigs.RAST.CDS.1402 or ERR1022303.contigs.RAST.CDS.373 or ERR1022303.contigs.RAST.CDS.1053 or ERR1022303.contigs.RAST.CDS.2070 or ERR1022303.contigs.RAST.CDS.803

9. 3-oxoacyl-[acyl-carrier-protein] synthase (n-C14:0), EC 2.3.1.41
   Dodecanoyl-ACP (n-C12:0ACP) + H+ + Malonyl-[acyl-carrier protein] → 3-Oxotetradecanoyl-[acyl-carrier protein] + acyl carrier protein + CO2  (cytoplasm)
   Genes: ERR1022303.contigs.RAST.CDS.1406 and ERR1022303.contigs.RAST.CDS.1401

10. 3-oxoacyl-[acyl-carrier-protein] reductase (n-C14:0), EC 1.1.1.100
   3-Oxotetradecanoyl-[acyl-carrier protein] + H+ + NADPH ⇌ (R)-3-Hydroxytetradecanoyl-[acyl-carrier protein] + NADP+  (cytoplasm)
   Genes: ERR1022303.contigs.RAST.CDS.2070 or ERR1022303.contigs.RAST.CDS.803 or ERR1022303.contigs.RAST.CDS.1053 or ERR1022303.contigs.RAST.CDS.373 or ERR1022303.contigs.RAST.CDS.1402

11. 3-oxoacyl-[acyl-carrier-protein] synthase (n-C16:0), EC 2.3.1.41
   H+ + Malonyl-[acyl-carrier protein] + Myristoyl-ACP (n-C14:0ACP) → 3-Oxohexadecanoyl-[acyl-carrier protein] + acyl carrier protein + CO2  (cytoplasm)
   Genes: ERR1022303.contigs.RAST.CDS.1401 and ERR1022303.contigs.RAST.CDS.1406

12. 3-oxoacyl-[acyl-carrier-protein] reductase (n-C16:0), EC 1.1.1.100
   3-Oxohexadecanoyl-[acyl-carrier protein] + H+ + NADPH ⇌ R-3-hydroxypalmitoyl-[acyl-carrier protein] + NADP+  (cytoplasm)
   Genes: ERR1022303.contigs.RAST.CDS.1402 or ERR1022303.contigs.RAST.CDS.373 or ERR1022303.contigs.RAST.CDS.1053 or ERR1022303.contigs.RAST.CDS.803 or ERR1022303.contigs.RAST.CDS.2070

13. 3-oxoacyl-[acyl-carrier-protein] synthase (n-C18:0), EC 2.3.1.41
   H+ + Malonyl-[acyl-carrier protein] + Palmitoyl-ACP (n-C16:0ACP) → 3-Oxooctadecanoyl-[acyl-carrier protein] + acyl carrier protein + CO2  (cytoplasm)
   Genes: ERR1022303.contigs.RAST.CDS.1401 and ERR1022303.contigs.RAST.CDS.1406

14. 3-oxoacyl-[acyl-carrier-protein] reductase (n-C18:0), EC 1.1.1.100
   3-Oxooctadecanoyl-[acyl-carrier protein] + H+ + NADPH ⇌ (R)-3-Hydroxyoctadecanoyl-[acyl-carrier protein] + NADP+  (cytoplasm)
   Genes: ERR1022303.contigs.RAST.CDS.1402 or ERR1022303.contigs.RAST.CDS.803 or ERR1022303.contigs.RAST.CDS.2070 or ERR1022303.contigs.RAST.CDS.373 or ERR1022303.contigs.RAST.CDS.1053

15. 2-methylpropionyl-ACPmalonyl-[acyl-carrier-protein] C-acyltransferase (decarboxylating), EC 2.3.1.41
   2-methylpropionyl-ACP,isobutyryl-ACP + H+ + Malonyl-[acyl-carrier protein] → 4-methyl-3-oxo-pentanoyl-ACP + acyl carrier protein + CO2  (cytoplasm)
   Genes: ERR1022303.contigs.RAST.CDS.1401 and ERR1022303.contigs.RAST.CDS.1406

16. 4-methyl-3-oxo-pentanoyl-ACPNADP+ oxidoreductase, EC 1.1.1.100
   4-methyl-3-oxo-pentanoyl-ACP + H+ + NADPH ⇌ 4-methyl-3-hydroxy-pentanoyl-ACP + NADP+  (cytoplasm)
   Genes: ERR1022303.contigs.RAST.CDS.1402 or ERR1022303.contigs.RAST.CDS.2070 or ERR1022303.contigs.RAST.CDS.803 or ERR1022303.contigs.RAST.CDS.1053 or ERR1022303.contigs.RAST.CDS.373

17. 3-methylbutanoyl-ACPmalonyl-[acyl-carrier-protein] C-acyltransferase (decarboxylating), EC 2.3.1.41
   3-methylbutanoyl-ACP,isovaleryl-ACP + H+ + Malonyl-[acyl-carrier protein] → 5-methyl-3-oxo-hexanoyl-ACP + acyl carrier protein + CO2  (cytoplasm)
   Genes: ERR1022303.contigs.RAST.CDS.1406 and ERR1022303.contigs.RAST.CDS.1401

18. 5-methyl-3-oxo-hexanoyl-ACPNADP+ oxidoreductase, EC 1.1.1.100
   5-methyl-3-oxo-hexanoyl-ACP + H+ + NADPH ⇌ 5-methyl-3-hydroxy-hexanoyl-ACP + NADP+  (cytoplasm)
   Genes: ERR1022303.contigs.RAST.CDS.1402 or ERR1022303.contigs.RAST.CDS.373 or ERR1022303.contigs.RAST.CDS.1053 or ERR1022303.contigs.RAST.CDS.803 or ERR1022303.contigs.RAST.CDS.2070

19. 5-methyl-3-hydroxy-hexanoyl-ACP hydro-lyase, EC 4.2.1.59
   5-methyl-3-hydroxy-hexanoyl-ACP → 5-methyl-trans-hex-2-enoyl-ACP + H2O  (cytoplasm)

20. 5mthex2eACP[c][e]:nad[c]P+ oxidoreductase (A-specific), EC 1.3.1.10
   5-methyl-trans-hex-2-enoyl-ACP + H+ + NADPH → 5-methyl-hexanoyl-ACP + NADP+  (cytoplasm)

21. 5-methyl-hexanoyl-ACPmalonyl-[acyl-carrier-protein] C-acyltransferase (decarboxylating), EC 2.3.1.41
   5-methyl-hexanoyl-ACP + H+ + Malonyl-[acyl-carrier protein] → 7-methyl-3-oxo-octanoyl-ACP + acyl carrier protein + CO2  (cytoplasm)
   Genes: ERR1022303.contigs.RAST.CDS.1406 and ERR1022303.contigs.RAST.CDS.1401

22. 7-methyl-3-oxo-octanoyl-ACPNADP+ oxidoreductase, EC 1.1.1.100
   7-methyl-3-oxo-octanoyl-ACP + H+ + NADPH ⇌ 7-methyl-3-hydroxy-octanoyl-ACP + NADP+  (cytoplasm)
   Genes: ERR1022303.contigs.RAST.CDS.1402 or ERR1022303.contigs.RAST.CDS.803 or ERR1022303.contigs.RAST.CDS.2070 or ERR1022303.contigs.RAST.CDS.1053 or ERR1022303.contigs.RAST.CDS.373

23. 7-methyl-3-hydroxy-octanoyl-ACP hydro-lyase, EC 4.2.1.59
   7-methyl-3-hydroxy-octanoyl-ACP → 7-methyl-trans-oct-2-enoyl-ACP + H2O  (cytoplasm)

24. 7mtoct2eACP[c][e]:nad[c]P+ oxidoreductase (A-specific), EC 1.3.1.10
   7-methyl-trans-oct-2-enoyl-ACP + H+ + NADPH → 7-methyl-octanoyl-ACP + NADP+  (cytoplasm)

25. 7-methyl-octanoyl-ACPmalonyl-[acyl-carrier-protein] C-acyltransferase (decarboxylating), EC 2.3.1.41
   7-methyl-octanoyl-ACP + H+ + Malonyl-[acyl-carrier protein] → 9-methyl-3-oxo-decanoyl-ACP + acyl carrier protein + CO2  (cytoplasm)
   Genes: ERR1022303.contigs.RAST.CDS.1406 and ERR1022303.contigs.RAST.CDS.1401

26. 9-methyl-3-oxo-decanoyl-ACPNADP+ oxidoreductase, EC 1.1.1.100
   9-methyl-3-oxo-decanoyl-ACP + H+ + NADPH ⇌ 9-methyl-3-hydroxy-decanoyl-ACP + NADP+  (cytoplasm)
   Genes: ERR1022303.contigs.RAST.CDS.373 or ERR1022303.contigs.RAST.CDS.1053 or ERR1022303.contigs.RAST.CDS.2070 or ERR1022303.contigs.RAST.CDS.803 or ERR1022303.contigs.RAST.CDS.1402

27. 9-methyl-3-hydroxy-decanoyl-ACP hydro-lyase, EC 4.2.1.59
   9-methyl-3-hydroxy-decanoyl-ACP → 9-methyl-trans-dec-2-enoyl-ACP + H2O  (cytoplasm)

28. 9mtdec2eACP[c][e]:nad[c]P+ oxidoreductase (A-specific, EC 1.3.1.10
   9-methyl-trans-dec-2-enoyl-ACP + H+ + NADPH → 9-methyl-decanoyl-ACP + NADP+  (cytoplasm)

29. 9-methyl-decanoyl-ACPmalonyl-[acyl-carrier-protein] C-acyltransferase (decarboxylating), EC 2.3.1.41
   9-methyl-decanoyl-ACP + H+ + Malonyl-[acyl-carrier protein] → 11-methyl-3-oxo-dodecanoyl-ACP + acyl carrier protein + CO2  (cytoplasm)
   Genes: ERR1022303.contigs.RAST.CDS.1401 and ERR1022303.contigs.RAST.CDS.1406

30. 11-methyl-3-oxo-dodecanoyl-ACPNADP+ oxidoreductase, EC 1.1.1.100
   11-methyl-3-oxo-dodecanoyl-ACP + H+ + NADPH ⇌ 11-methyl-3-hydroxy-dodecanoyl-ACP + NADP+  (cytoplasm)
   Genes: ERR1022303.contigs.RAST.CDS.1402 or ERR1022303.contigs.RAST.CDS.373 or ERR1022303.contigs.RAST.CDS.1053 or ERR1022303.contigs.RAST.CDS.803 or ERR1022303.contigs.RAST.CDS.2070

31. 11-methyl-3-hydroxy-dodecanoyl-ACP hydro-lyase, EC 4.2.1.59
   11-methyl-3-hydroxy-dodecanoyl-ACP → 11-methyl-trans-dodec-2-enoyl-ACP + H2O  (cytoplasm)

32. 11mtddec2eACP[c][e]:nad[c]P+ oxidoreductase (A-specific), EC 1.3.1.10
   11-methyl-trans-dodec-2-enoyl-ACP + H+ + NADPH → 11-methyl-dodecanoyl-ACP + NADP+  (cytoplasm)

33. 11-methyl-dodecanoyl-ACPmalonyl-[acyl-carrier-protein] C-acyltransferase (decarboxylating), EC 2.3.1.41
   11-methyl-dodecanoyl-ACP + H+ + Malonyl-[acyl-carrier protein] → 13-methyl-3-oxo-tetra-decanoyl-ACP + acyl carrier protein + CO2  (cytoplasm)
   Genes: ERR1022303.contigs.RAST.CDS.1401 and ERR1022303.contigs.RAST.CDS.1406

34. 13-methyl-3-oxo-tetra-decanoyl-ACPNADP+ oxidoreductase, EC 1.1.1.100
   13-methyl-3-oxo-tetra-decanoyl-ACP + H+ + NADPH ⇌ 13-methyl-3-hydroxy-tetra-decanoyl-ACP + NADP+  (cytoplasm)
   Genes: ERR1022303.contigs.RAST.CDS.1402 or ERR1022303.contigs.RAST.CDS.373 or ERR1022303.contigs.RAST.CDS.1053 or ERR1022303.contigs.RAST.CDS.2070 or ERR1022303.contigs.RAST.CDS.803

35. 13-methyl-3-hydroxy-tetra-decanoyl-ACP hydro-lyase, EC 4.2.1.59
   13-methyl-3-hydroxy-tetra-decanoyl-ACP → 13-methyl-trans-tetra-dec-2-enoyl-ACP + H2O  (cytoplasm)

36. 13mtmrs2eACP[c][e]:nad[c]P+ oxidoreductase (A-specific), EC 1.3.1.10
   13-methyl-trans-tetra-dec-2-enoyl-ACP + H+ + NADPH → 13-methyl-tetra-decanoyl-ACP + NADP+  (cytoplasm)

37. 13-methyl-tetra-decanoyl-ACPmalonyl-[acyl-carrier-protein] C-acyltransferase (decarboxylating), EC 2.3.1.41
   13-methyl-tetra-decanoyl-ACP + H+ + Malonyl-[acyl-carrier protein] → 15-methyl-3-oxo-hexa-decanoyl-ACP + acyl carrier protein + CO2  (cytoplasm)
   Genes: ERR1022303.contigs.RAST.CDS.1401 and ERR1022303.contigs.RAST.CDS.1406

38. 15-methyl-3-oxo-hexa-decanoyl-ACPNADP+ oxidoreductase, EC 1.1.1.100
   15-methyl-3-oxo-hexa-decanoyl-ACP + H+ + NADPH ⇌ 15-methyl-3-hydroxy-hexa-decanoyl-ACP + NADP+  (cytoplasm)
   Genes: ERR1022303.contigs.RAST.CDS.803 or ERR1022303.contigs.RAST.CDS.2070 or ERR1022303.contigs.RAST.CDS.373 or ERR1022303.contigs.RAST.CDS.1053 or ERR1022303.contigs.RAST.CDS.1402

39. 15-methyl-3-hydroxy-hexa-decanoyl-ACP hydro-lyase, EC 4.2.1.59
   15-methyl-3-hydroxy-hexa-decanoyl-ACP → 15-methyl-trans-hexa-dec-2-enoyl-ACP + H2O  (cytoplasm)

40. 15mtpalm2eACP[c][e]:nad[c]P+ oxidoreductase (A-specific), EC 1.3.1.10
   15-methyl-trans-hexa-dec-2-enoyl-ACP + H+ + NADPH → 15-methyl-hexa-decanoyl-ACP + NADP+  (cytoplasm)

41. 4-methyl-3-oxo-hexanoyl-ACPmalonyl-[acyl-carrier-protein] C-acyltransferase (decarboxylating), EC 2.3.1.41
   2-methylbutanoyl-ACP,2-methylbutyryl-ACP + H+ + Malonyl-[acyl-carrier protein] → 4-methyl-3-oxo-hexanoyl-ACP + acyl carrier protein + CO2  (cytoplasm)
   Genes: ERR1022303.contigs.RAST.CDS.1401 and ERR1022303.contigs.RAST.CDS.1406

42. 4-methyl-3-oxo-hexanoyl-ACPNADP+ oxidoreductase, EC 1.1.1.100
   4-methyl-3-oxo-hexanoyl-ACP + H+ + NADPH ⇌ 4-methyl-3-hydroxy-hexanoyl-ACP + NADP+  (cytoplasm)
   Genes: ERR1022303.contigs.RAST.CDS.1402 or ERR1022303.contigs.RAST.CDS.373 or ERR1022303.contigs.RAST.CDS.1053 or ERR1022303.contigs.RAST.CDS.2070 or ERR1022303.contigs.RAST.CDS.803

43. 4-methyl-3-hydroxy-hexanoyl-ACP hydro-lyase, EC 4.2.1.59
   4-methyl-3-hydroxy-hexanoyl-ACP → 4-methyl-trans-hex-2-enoyl-ACP + H2O  (cytoplasm)

44. 4mthex2eACP[c][e]:nad[c]P+ oxidoreductase (A-specific), EC 1.3.1.10
   4-methyl-trans-hex-2-enoyl-ACP + H+ + NADPH → 4-methyl-hexanoyl-ACP + NADP+  (cytoplasm)

45. 4-methyl-hexanoyl-ACPmalonyl-[acyl-carrier-protein] C-acyltransferase (decarboxylating), EC 2.3.1.41
   4-methyl-hexanoyl-ACP + H+ + Malonyl-[acyl-carrier protein] → 6-methyl-3-oxo-octanoyl-ACP + acyl carrier protein + CO2  (cytoplasm)
   Genes: ERR1022303.contigs.RAST.CDS.1406 and ERR1022303.contigs.RAST.CDS.1401

46. 6-methyl-3-oxo-octanoyl-ACPNADP+ oxidoreductase, EC 1.1.1.100
   6-methyl-3-oxo-octanoyl-ACP + H+ + NADPH ⇌ 6-methyl-3-hydroxy-octanoyl-ACP + NADP+  (cytoplasm)
   Genes: ERR1022303.contigs.RAST.CDS.1402 or ERR1022303.contigs.RAST.CDS.803 or ERR1022303.contigs.RAST.CDS.2070 or ERR1022303.contigs.RAST.CDS.373 or ERR1022303.contigs.RAST.CDS.1053

47. 6-methyl-3-hydroxy-octanoyl-ACP hydro-lyase, EC 4.2.1.59
   6-methyl-3-hydroxy-octanoyl-ACP → 6-methyl-trans-oct-2-enoyl-ACP + H2O  (cytoplasm)

48. 6mtoct2eACP[c][e]:nad[c]P+ oxidoreductase (A-specific), EC 1.3.1.10
   6-methyl-trans-oct-2-enoyl-ACP + H+ + NADPH → 6-methyl-octanoyl-ACP + NADP+  (cytoplasm)

49. 6-methyl-octanoyl-ACPmalonyl-[acyl-carrier-protein] C-acyltransferase (decarboxylating), EC 2.3.1.41
   6-methyl-octanoyl-ACP + H+ + Malonyl-[acyl-carrier protein] → 8-methyl-3-oxo-decanoyl-ACP + acyl carrier protein + CO2  (cytoplasm)
   Genes: ERR1022303.contigs.RAST.CDS.1406 and ERR1022303.contigs.RAST.CDS.1401

50. 8-methyl-3-oxo-decanoyl-ACPNADP+ oxidoreductase, EC 1.1.1.100
   8-methyl-3-oxo-decanoyl-ACP + H+ + NADPH ⇌ 8-methyl-3-hydroxy-decanoyl-ACP + NADP+  (cytoplasm)
   Genes: ERR1022303.contigs.RAST.CDS.1402 or ERR1022303.contigs.RAST.CDS.1053 or ERR1022303.contigs.RAST.CDS.373 or ERR1022303.contigs.RAST.CDS.803 or ERR1022303.contigs.RAST.CDS.2070

51. 8-methyl-3-hydroxy-decanoyl-ACP hydro-lyase, EC 4.2.1.59
   8-methyl-3-hydroxy-decanoyl-ACP → 8-methyl-trans-dec-2-enoyl-ACP + H2O  (cytoplasm)

52. 8mtdec2eACP[c][e]:nad[c]P+ oxidoreductase (A-specific), EC 1.3.1.10
   8-methyl-trans-dec-2-enoyl-ACP + H+ + NADPH → 8-methyl-decanoyl-ACP + NADP+  (cytoplasm)

53. 8-methyl-decanoyl-ACPmalonyl-[acyl-carrier-protein] C-acyltransferase (decarboxylating), EC 2.3.1.41
   8-methyl-decanoyl-ACP + H+ + Malonyl-[acyl-carrier protein] → 10-methyl-3-oxo-dodecanoyl-ACP + acyl carrier protein + CO2  (cytoplasm)
   Genes: ERR1022303.contigs.RAST.CDS.1401 and ERR1022303.contigs.RAST.CDS.1406

54. 10-methyl-3-oxo-dodecanoyl-ACPNADP+ oxidoreductase, EC 1.1.1.100
   10-methyl-3-oxo-dodecanoyl-ACP + H+ + NADPH ⇌ 10-methyl-3-hydroxy-dodecanoyl-ACP + NADP+  (cytoplasm)
   Genes: ERR1022303.contigs.RAST.CDS.1402 or ERR1022303.contigs.RAST.CDS.2070 or ERR1022303.contigs.RAST.CDS.803 or ERR1022303.contigs.RAST.CDS.1053 or ERR1022303.contigs.RAST.CDS.373

55. 10-methyl-3-hydroxy-dodecanoyl-ACP hydro-lyase, EC 4.2.1.59
   10-methyl-3-hydroxy-dodecanoyl-ACP → 10-methyl-trans-dodec-2-enoyl-ACP + H2O  (cytoplasm)

56. 10mtddec2eACP[c][e]:nad[c]P+ oxidoreductase (A-specific), EC 1.3.1.10
   10-methyl-trans-dodec-2-enoyl-ACP + H+ + NADPH → 10-methyl-dodecanoyl-ACP + NADP+  (cytoplasm)

57. 10-methyl-dodecanoyl-ACPmalonyl-[acyl-carrier-protein] C-acyltransferase (decarboxylating), EC 2.3.1.41
   10-methyl-dodecanoyl-ACP + H+ + Malonyl-[acyl-carrier protein] → 12-methyl-3-oxo-tetra-decanoyl-ACP + acyl carrier protein + CO2  (cytoplasm)
   Genes: ERR1022303.contigs.RAST.CDS.1406 and ERR1022303.contigs.RAST.CDS.1401

58. 12-methyl-3-oxo-tetra-decanoyl-ACPNADP+ oxidoreductase, EC 1.1.1.100
   12-methyl-3-oxo-tetra-decanoyl-ACP + H+ + NADPH ⇌ 12-methyl-3-hydroxy-tetra-decanoyl-ACP + NADP+  (cytoplasm)
   Genes: ERR1022303.contigs.RAST.CDS.1402 or ERR1022303.contigs.RAST.CDS.1053 or ERR1022303.contigs.RAST.CDS.373 or ERR1022303.contigs.RAST.CDS.803 or ERR1022303.contigs.RAST.CDS.2070

59. 12-methyl-3-hydroxy-tetra-decanoyl-ACP hydro-lyase, EC 4.2.1.59
   12-methyl-3-hydroxy-tetra-decanoyl-ACP → 12-methyl-trans-tetra-dec-2-enoyl-ACP + H2O  (cytoplasm)

60. 12mtmrs2eACP[c][e]:nad[c]P+ oxidoreductase (A-specific), EC 1.3.1.10
   12-methyl-trans-tetra-dec-2-enoyl-ACP + H+ + NADPH → 12-methyl-tetra-decanoyl-ACP + NADP+  (cytoplasm)

61. 12-methyl-tetra-decanoyl-ACPmalonyl-[acyl-carrier-protein] C-acyltransferase (decarboxylating), EC 2.3.1.41
   12-methyl-tetra-decanoyl-ACP + H+ + Malonyl-[acyl-carrier protein] → 14-methyl-3-oxo-hexa-decanoyl-ACP + acyl carrier protein + CO2  (cytoplasm)
   Genes: ERR1022303.contigs.RAST.CDS.1401 and ERR1022303.contigs.RAST.CDS.1406

62. 14-methyl-3-oxo-hexa-decanoyl-ACPNADP+ oxidoreductase, EC 1.1.1.100
   14-methyl-3-oxo-hexa-decanoyl-ACP + H+ + NADPH ⇌ 14-methyl-3-hydroxy-hexa-decanoyl-ACP + NADP+  (cytoplasm)
   Genes: ERR1022303.contigs.RAST.CDS.1402 or ERR1022303.contigs.RAST.CDS.2070 or ERR1022303.contigs.RAST.CDS.803 or ERR1022303.contigs.RAST.CDS.373 or ERR1022303.contigs.RAST.CDS.1053

63. 14-methyl-3-hydroxy-hexa-decanoyl-ACP hydro-lyase, EC 4.2.1.59
   14-methyl-3-hydroxy-hexa-decanoyl-ACP → 14-methyl-trans-hexa-dec-2-enoyl-ACP + H2O  (cytoplasm)

64. 14mtpalm2eACP[c][e]:nad[c]P+ oxidoreductase (A-specific), EC 1.3.1.10
   14-methyl-trans-hexa-dec-2-enoyl-ACP + H+ + NADPH → 14-methyl-hexa-decanoyl-ACP + NADP+  (cytoplasm)

65. 4-methyl-pentanoyl-ACPmalonyl-[acyl-carrier-protein] C-acyltransferase (decarboxylating), EC 2.3.1.41
   4-methyl-pentanoyl-ACP + H+ + Malonyl-[acyl-carrier protein] → 6-methyl-3-oxo-heptanoyl-ACP + acyl carrier protein + CO2  (cytoplasm)
   Genes: ERR1022303.contigs.RAST.CDS.1401 and ERR1022303.contigs.RAST.CDS.1406

66. 6-methyl-3-oxo-heptanoyl-ACPNADP+ oxidoreductase, EC 1.1.1.100
   6-methyl-3-oxo-heptanoyl-ACP + H+ + NADPH ⇌ 6-methyl-3-hydroxy-heptanoyl-ACP + NADP+  (cytoplasm)
   Genes: ERR1022303.contigs.RAST.CDS.1402 or ERR1022303.contigs.RAST.CDS.373 or ERR1022303.contigs.RAST.CDS.1053 or ERR1022303.contigs.RAST.CDS.2070 or ERR1022303.contigs.RAST.CDS.803

67. 3-oxoacyl-[acyl-carrier-protein] synthase (n-C6:0), EC 2.3.1.41
   Butyryl-ACP (n-C4:0ACP) + H+ + Malonyl-[acyl-carrier protein] → 3-Oxohexanoyl-[acyl-carrier protein] + acyl carrier protein + CO2  (cytoplasm)
   Genes: ERR1022303.contigs.RAST.CDS.1401 and ERR1022303.contigs.RAST.CDS.1406

68. 3-oxoacyl-[acyl-carrier-protein] reductase (n-C6:0), EC 1.1.1.100
   3-Oxohexanoyl-[acyl-carrier protein] + H+ + NADPH ⇌ (R)-3-Hydroxyhexanoyl-[acyl-carrier protein] + NADP+  (cytoplasm)
   Genes: ERR1022303.contigs.RAST.CDS.803 or ERR1022303.contigs.RAST.CDS.2070 or ERR1022303.contigs.RAST.CDS.1053 or ERR1022303.contigs.RAST.CDS.373 or ERR1022303.contigs.RAST.CDS.1402

69. 6-methyl-heptanoyl-ACPmalonyl-[acyl-carrier-protein] C-acyltransferase (decarboxylating), EC 2.3.1.41
   6-methyl-heptanoyl-ACP + H+ + Malonyl-[acyl-carrier protein] → 8-methyl-3-oxo-nonanoyl-ACP + acyl carrier protein + CO2  (cytoplasm)
   Genes: ERR1022303.contigs.RAST.CDS.1406 and ERR1022303.contigs.RAST.CDS.1401

70. 8-methyl-3-oxo-nonanoyl-ACPNADP+ oxidoreductase, EC 1.1.1.100
   8-methyl-3-oxo-nonanoyl-ACP + H+ + NADPH ⇌ 8-methyl-3-hydroxy-nonanoyl-ACP + NADP+  (cytoplasm)
   Genes: ERR1022303.contigs.RAST.CDS.803 or ERR1022303.contigs.RAST.CDS.2070 or ERR1022303.contigs.RAST.CDS.373 or ERR1022303.contigs.RAST.CDS.1053 or ERR1022303.contigs.RAST.CDS.1402

71. 3-oxoacyl-[acyl-carrier-protein] synthase (n-C8:0), EC 2.3.1.41
   H+ + Hexanoyl-ACP (n-C6:0ACP) + Malonyl-[acyl-carrier protein] → 3-Oxooctanoyl-[acyl-carrier protein] + acyl carrier protein + CO2  (cytoplasm)
   Genes: ERR1022303.contigs.RAST.CDS.1401 and ERR1022303.contigs.RAST.CDS.1406

72. 3-oxoacyl-[acyl-carrier-protein] reductase (n-C8:0), EC 1.1.1.100
   3-Oxooctanoyl-[acyl-carrier protein] + H+ + NADPH ⇌ (R)-3-Hydroxyoctanoyl-[acyl-carrier protein] + NADP+  (cytoplasm)
   Genes: ERR1022303.contigs.RAST.CDS.1402 or ERR1022303.contigs.RAST.CDS.1053 or ERR1022303.contigs.RAST.CDS.373 or ERR1022303.contigs.RAST.CDS.803 or ERR1022303.contigs.RAST.CDS.2070

73. 8-methyl-nonanoyl-ACPmalonyl-[acyl-carrier-protein] C-acyltransferase (decarboxylating), EC 2.3.1.41
   8-methyl-nonanoyl-ACP + H+ + Malonyl-[acyl-carrier protein] → 10-methyl-3-oxo-undecanoyl-ACP + acyl carrier protein + CO2  (cytoplasm)
   Genes: ERR1022303.contigs.RAST.CDS.1401 and ERR1022303.contigs.RAST.CDS.1406

74. 10-methyl-3-oxo-undecanoyl-ACPNADP+ oxidoreductase, EC 1.1.1.100
   10-methyl-3-oxo-undecanoyl-ACP + H+ + NADPH ⇌ 10-methyl-3-hydroxy-undecanoyl-ACP + NADP+  (cytoplasm)
   Genes: ERR1022303.contigs.RAST.CDS.2070 or ERR1022303.contigs.RAST.CDS.803 or ERR1022303.contigs.RAST.CDS.373 or ERR1022303.contigs.RAST.CDS.1053 or ERR1022303.contigs.RAST.CDS.1402

75. 3-hydroxyacyl-CoA ((R)-3-hydroxybutanoyl-CoA), EC 4.2.1.55
   (R)-3-hydroxybutanoyl-CoA(4-) ⇌ crotonoyl-CoA(4-) + H2O  (cytoplasm)
   Genes: ERR1022303.contigs.RAST.CDS.1618

76. Fatty-Acid- Coenzyme A Ligase (Tetradecanoate), EC 6.2.1.3
   ATP + CoA + tetradecanoate (n-C14:0) → AMP + Diphosphate + Tetradecanoyl-CoA (n-C14:0CoA)  (cytoplasm)
   Genes: ERR1022303.contigs.RAST.CDS.99 or ERR1022303.contigs.RAST.CDS.566

77. C160 Fatty Acid Activation, EC 6.2.1.3
   ATP + CoA + Hexadecanoate (n-C16:0) → AMP + Palmitoyl-CoA (n-C16:0CoA) + Diphosphate  (cytoplasm)
   Genes: ERR1022303.contigs.RAST.CDS.99 or ERR1022303.contigs.RAST.CDS.566

78. Fatty-Acid- Coenzyme A Ligase (Hexadecenoate)
   ATP + CoA + Hexadecenoate (n-C16:1) ⇌ AMP + Hexadecenoyl-CoA (n-C16:1CoA) + Diphosphate  (cytoplasm)
   Genes: ERR1022303.contigs.RAST.CDS.566 or ERR1022303.contigs.RAST.CDS.99

79. C180 Fatty Acid Activation, EC 6.2.1.3
   ATP + CoA + octadecanoate (n-C18:0) → AMP + Diphosphate + Stearoyl-CoA (n-C18:0CoA)  (cytoplasm)
   Genes: ERR1022303.contigs.RAST.CDS.99 or ERR1022303.contigs.RAST.CDS.566

80. C181 Fatty Acid Activation, EC 6.2.1.3
   ATP + CoA + octadecenoate (n-C18:1) → AMP + Octadecenoyl-CoA (n-C18:1CoA) + Diphosphate  (cytoplasm)
   Genes: ERR1022303.contigs.RAST.CDS.566 or ERR1022303.contigs.RAST.CDS.99

81. fatty-acid--CoA ligase (ANTEISO15), EC 6.2.1.3
   ATP + CoA + Fatty acid (Anteiso-C15:0) ⇌ fa4coa,Anteiso-C15:0 CoA Anteisopentadecanoyl-CoA + AMP + Diphosphate  (cytoplasm)
   Genes: ERR1022303.contigs.RAST.CDS.99 or ERR1022303.contigs.RAST.CDS.566

82. fatty-acid--CoA ligase (ANTEISO17), EC 6.2.1.3
   ATP + CoA + Fatty acid (Anteiso-C17:0) ⇌ fa12coa,Anteiso-C17:0 CoA Anteisoheptadecanoyl-CoA + AMP + Diphosphate  (cytoplasm)
   Genes: ERR1022303.contigs.RAST.CDS.566 or ERR1022303.contigs.RAST.CDS.99

83. fatty-acid--CoA ligase (ISO14), EC 6.2.1.3
   ATP + CoA + Fatty acid (Iso-C14:0) ⇌ AMP + fa1coa,Iso-C14:0 CoA Isotetradecanoyl-CoA + Diphosphate  (cytoplasm)
   Genes: ERR1022303.contigs.RAST.CDS.566 or ERR1022303.contigs.RAST.CDS.99

84. fatty-acid--CoA ligase (ISO15), EC 6.2.1.3
   ATP + CoA + Fatty acid (Iso-C15:0) ⇌ AMP + fa3coa,Iso-C15:0 CoA Isopentadecanoyl-CoA + Diphosphate  (cytoplasm)
   Genes: ERR1022303.contigs.RAST.CDS.99 or ERR1022303.contigs.RAST.CDS.566

85. fatty-acid--CoA ligase (ISO16), EC 6.2.1.3
   ATP + CoA + Fatty acid (iso-C16:0) ⇌ AMP + fa6coa,Iso-C16:0 CoA Isohexadecanoyl-CoA + Diphosphate  (cytoplasm)
   Genes: ERR1022303.contigs.RAST.CDS.99 or ERR1022303.contigs.RAST.CDS.566

86. fatty-acid--CoA ligase (ISO17), EC 6.2.1.3
   ATP + CoA + Fatty acid (Iso-C17:0) ⇌ AMP + fa11coa, Iso-C17:0 CoA Isoheptadecanoyl-CoA + Diphosphate  (cytoplasm)
   Genes: ERR1022303.contigs.RAST.CDS.99 or ERR1022303.contigs.RAST.CDS.566

87. 3-hydroxyacyl-CoA dehydrogenase (acetoacetyl-CoA), EC 1.1.1.35
   Acetoacetyl-CoA + H+ + NADH ⇌ (S)-3-hydroxybutanoyl-CoA(4-) + NAD+  (cytoplasm)
   Genes: ERR1022303.contigs.RAST.CDS.1617 and unknown gene

88. 3-hydroxyacyl-CoA dehydrogenase (3-oxohexanoyl-CoA), EC 1.1.1.35
   3-Oxohexanoyl-CoA + H+ + NADH ⇌ (S)-3-Hydroxyhexanoyl-CoA + NAD+  (cytoplasm)
   Genes: unknown gene and ERR1022303.contigs.RAST.CDS.1617

89. 3-hydroxyacyl-CoA dehydrogenase (3-oxooctanoyl-CoA), EC 1.1.1.35
   3-Oxooctanoyl-CoA + H+ + NADH ⇌ (S)-3-Hydroxyoctanoyl-CoA + NAD+  (cytoplasm)
   Genes: unknown gene and ERR1022303.contigs.RAST.CDS.1617

90. 3-hydroxyacyl-CoA dehydrogenase (3-oxodecanoyl-CoA), EC 1.1.1.35
   3-Oxodecanoyl-CoA + H+ + NADH ⇌ (S)-3-Hydroxydecanoyl-CoA + NAD+  (cytoplasm)
   Genes: ERR1022303.contigs.RAST.CDS.1617 and unknown gene

91. 3-hydroxyacyl-CoA dehydrogenase (3-oxododecanoyl-CoA), EC 1.1.1.35
   3-Oxododecanoyl-CoA + H+ + NADH ⇌ (S)-3-Hydroxydodecanoyl-CoA + NAD+  (cytoplasm)
   Genes: unknown gene and ERR1022303.contigs.RAST.CDS.1617

92. 3-hydroxyacyl-CoA dehydrogenase (3-oxotetradecanoyl-CoA), EC 1.1.1.35
   3-Oxotetradecanoyl-CoA + H+ + NADH ⇌ (S)-3-Hydroxytetradecanoyl-CoA + NAD+  (cytoplasm)
   Genes: unknown gene and ERR1022303.contigs.RAST.CDS.1617

93. 3-hydroxyacyl-CoA dehydrogenase (3-oxohexadecanoyl-CoA), EC 1.1.1.35
   3-oxopalmitoyl-CoA(4-) + H+ + NADH ⇌ (S)-3-Hydroxyhexadecanoyl-CoA + NAD+  (cytoplasm)
   Genes: ERR1022303.contigs.RAST.CDS.1617 and unknown gene

94. 3-hydroxyacyl-CoA dehydrogenase (2-Methylacetoacetyl-CoA), EC 1.1.1.35
   (2S,3S)-3-hydroxy-2-methylbutanoyl-CoA(4-) + NAD+ ⇌ 2-methylacetoacetyl-CoA(4-) + H+ + NADH  (cytoplasm)
   Genes: unknown gene and ERR1022303.contigs.RAST.CDS.1617

95. 3-hydroxyadipyl-CoA dehydrogenase (NADH), EC 1.1.1.35
   (3S)-3-Hydroxyadipyl-CoA + NAD+ → H+ + NADH + 3-Oxoadipyl-CoA  (cytoplasm)
   Genes: unknown gene and ERR1022303.contigs.RAST.CDS.1617

96. beta-ketoacyl-ACP synthase, EC 2.3.1.41
   Acetyl-ACP + H+ + Malonyl-[acyl-carrier protein] → acyl carrier protein + Acetoacetyl-ACP + CO2  (cytoplasm)
   Genes: ERR1022303.contigs.RAST.CDS.1406 and ERR1022303.contigs.RAST.CDS.1401

97. 3-oxoacyl-[acyl-carrier-protein] reductase (n-C4:0), EC 1.1.1.100
   Acetoacetyl-ACP + H+ + NADPH ⇌ (3R)-3-Hydroxyacyl-[acyl-carrier protein] + NADP+  (cytoplasm)
   Genes: ERR1022303.contigs.RAST.CDS.1402 or ERR1022303.contigs.RAST.CDS.1053 or ERR1022303.contigs.RAST.CDS.373 or ERR1022303.contigs.RAST.CDS.2070 or ERR1022303.contigs.RAST.CDS.803